Nicotinate and nicotinamide metabolism in Lyngbya sp. PCC 8106
Subsystem of Lyngbya_sp__PCC_8106_net_KBase_model (jackmeersman/ComputationalBiologyResearch), a genome-scale metabolic model of Lyngbya sp. PCC 8106. It holds 14 reactions and 18 genes.
The model file names no subsystems; reactions are grouped by the subsystem or pathway that their identifiers have in BiGG, VMH, KEGG or MetaCyc, so a group may be only a fragment of its pathway.

1. Nicotinamide amidohydrolase (rxn00938_c0), EC 3.5.1.19, 3.5.1.4
   H2O + Nicotinamide → NH3 + Niacin  (cytosol_0)
   Genes: kb|g.761.peg.179

2. Nicotinate D ribonucleotide diphosphate phosphoribosyltransferase (rxn01265_c0), EC 2.4.2.11
   PPi + Nicotinate ribonucleotide ⇌ PRPP + Niacin  (cytosol_0)
   Genes: kb|g.761.peg.5536

3. Nicotinate nucleotide pyrophosphate phosphoribosyltransferase carboxylating (rxn02402_c0), EC 2.4.2.19
   H+ + PRPP + Quinolinate → CO2 + PPi + Nicotinate ribonucleotide  (cytosol_0)
   Genes: kb|g.761.peg.6055

4. Nicotinate D-ribonucleotide phosphohydrolase (rxn02400_c0), EC 3.1.3.5
   H2O + Nicotinate ribonucleotide → Phosphate + Nicotinate D-ribonucleoside  (cytosol_0)
   Genes: kb|g.761.peg.2700 or kb|g.761.peg.1265 or kb|g.761.peg.1451

5. ATP:nicotinamide-nucleotide adenylyltransferase (rxn02155_c0), EC 2.7.7.1, 2.7.7.18
   ATP + Nicotinate ribonucleotide ⇌ PPi + Deamido-NAD  (cytosol_0)
   Genes: ((kb|g.761.peg.4790)) or ((kb|g.761.peg.5252 or kb|g.761.peg.4462)) or ((kb|g.761.peg.4790))

6. Deamido-NAD+:L-glutamine amido-ligase (AMP-forming) (rxn00190_c0), EC 6.3.5.1
   H2O + ATP + L-Glutamine + Deamido-NAD → NAD + PPi + AMP + L-Glutamate + 2 H+  (cytosol_0)
   Genes: kb|g.761.peg.3688

7. deamido NAD ammonia ligase AMP forming (rxn00138_c0), EC 6.3.1.5, 6.3.5.1
   ATP + NH3 + Deamido-NAD → NAD + PPi + AMP + 2 H+  (cytosol_0)
   Genes: kb|g.761.peg.3688

8. NADPH:NAD+ oxidoreductase (B-specific) (rxn00083_c0), EC 1.6.1.1, 1.6.1.2, 1.6.1.3
   NAD + NADPH ⇌ NADH + NADP  (cytosol_0)
   Genes: ((kb|g.761.peg.5097 or kb|g.761.peg.5010)) or ((kb|g.761.peg.5364))

9. ATP:NAD+ 2'-phosphotransferase (rxn00077_c0), EC 2.7.1.23
   ATP + NAD ⇌ NADP + ADP + H+  (cytosol_0)
   Genes: kb|g.761.peg.2184 or kb|g.761.peg.2241

10. L aspartate oxygen oxidoreductase (rxn00338_c0), EC 1.4.3.16
   O2 + L-Aspartate → H2O2 + H+ + Iminoaspartate  (cytosol_0)
   Genes: kb|g.761.peg.5263

11. glycerone phosphate iminosuccinate alkyltransferase cyclizing (rxn02988_c0), EC 2.5.1.72
   Glycerone-phosphate + Iminoaspartate → 2 H2O + Phosphate + Quinolinate  (cytosol_0)
   Genes: kb|g.761.peg.4478

12. Nicotinamide ribonucleotide phosphohydrolase (rxn01670_c0), EC 3.1.3.5
   H2O + Nicotinamide ribonucleotide → Phosphate + N-Ribosylnicotinamide  (cytosol_0)
   Genes: kb|g.761.peg.2700 or kb|g.761.peg.1451 or kb|g.761.peg.1265

13. ATP:N-ribosylnicotinamide 5'-phosphotransferase (rxn01671_c0), EC 2.7.1.22
   ATP + N-Ribosylnicotinamide ⇌ ADP + H+ + Nicotinamide ribonucleotide  (cytosol_0)
   Genes: kb|g.761.peg.3321

14. ATP:nicotinamide-nucleotide adenylyltransferase (rxn00105_c0), EC 2.7.7.1, 2.7.7.18
   ATP + Nicotinamide ribonucleotide ⇌ NAD + PPi  (cytosol_0)
   Genes: ((kb|g.761.peg.4462 or kb|g.761.peg.5252)) or ((kb|g.761.peg.4790))

Genes: kb|g.761.peg.4478, kb|g.761.peg.2700, kb|g.761.peg.1265, kb|g.761.peg.1451, kb|g.761.peg.3688, kb|g.761.peg.6055, kb|g.761.peg.179, kb|g.761.peg.4790, kb|g.761.peg.5252, kb|g.761.peg.4462, kb|g.761.peg.5097, kb|g.761.peg.5010, kb|g.761.peg.5364, kb|g.761.peg.5536, kb|g.761.peg.3321, kb|g.761.peg.2184, kb|g.761.peg.2241, kb|g.761.peg.5263